Pathway: Phenylalanine, tyrosine and tryptophan biosynthesis - Leptospirillum ferriphilum ML-04
KEGG pathway lfi00400
Organism: Leptospirillum ferriphilum ML-04 (Prokaryotes > Bacteria > Nitrospirota > Leptospirillum)
The steps and any description are KEGG's general ones. This genome's genes are matched to them by orthology.
Class: Metabolism > Amino acid metabolism

## Tryptophan biosynthesis, chorismate => tryptophan (module M00023, complete in this genome)
Step 1: Chorismate => Anthranilate. Chorismate + Ammonia <=> Anthranilate + Pyruvate + H2O (R00985, EC 4.1.3.27). Catalysed by anthranilate synthase component I: LFML04_1947; anthranilate synthase component II: LFML04_1946. Alternatively: Chorismate + L-Glutamine <=> Anthranilate + Pyruvate + L-Glutamate (R00986, EC 4.1.3.27). Catalysed by anthranilate synthase component I: LFML04_1947; anthranilate synthase component II: LFML04_1946.
Step 2: Anthranilate <=> N-(5-Phospho-D-ribosyl)anthranilate. N-(5-Phospho-D-ribosyl)anthranilate + Diphosphate <=> Anthranilate + 5-Phospho-alpha-D-ribose 1-diphosphate (R01073, EC 2.4.2.18). Catalysed by anthranilate phosphoribosyltransferase: trpD (LFML04_1945).
Step 3: N-(5-Phospho-D-ribosyl)anthranilate <=> 1-(2-Carboxyphenylamino)-1-deoxy-D-ribulose 5-phosphate (R03509, EC 5.3.1.24). Catalysed by phosphoribosylanthranilate isomerase: LFML04_1943.
Step 4: 1-(2-Carboxyphenylamino)-1-deoxy-D-ribulose 5-phosphate <=> Indoleglycerol phosphate. 1-(2-Carboxyphenylamino)-1-deoxy-D-ribulose 5-phosphate <=> Indoleglycerol phosphate + CO2 + H2O (R03508, EC 4.1.1.48). Catalysed by indole-3-glycerol phosphate synthase: trpC (LFML04_1944).
Step 5: Indoleglycerol phosphate <=> L-Tryptophan. L-Serine + Indoleglycerol phosphate <=> L-Tryptophan + D-Glyceraldehyde 3-phosphate + H2O (R02722, EC 4.2.1.20). Catalysed by tryptophan synthase alpha chain: LFML04_1941; tryptophan synthase beta chain: trpB (LFML04_1942).

## Shikimate pathway, phosphoenolpyruvate + erythrose-4P => chorismate (module M00022, partly present)
Step 1: Phosphoenolpyruvate + D-Erythrose 4-phosphate => 2-Dehydro-3-deoxy-D-arabino-heptonate 7-phosphate. Phosphoenolpyruvate + D-Erythrose 4-phosphate + H2O <=> 2-Dehydro-3-deoxy-D-arabino-heptonate 7-phosphate + Orthophosphate (R01826, EC 2.5.1.54). Catalysed by 3-deoxy-7-phosphoheptulonate synthase: LFML04_1461.
Step 2: 2-Dehydro-3-deoxy-D-arabino-heptonate 7-phosphate => 3-Dehydroquinate. 2-Dehydro-3-deoxy-D-arabino-heptonate 7-phosphate <=> 3-Dehydroquinate + Orthophosphate (R03083, EC 4.2.3.4). Catalysed by 3-dehydroquinate synthase: aroB (LFML04_1144).
Step 3: 3-Dehydroquinate <=> 3-Dehydroshikimate. 3-Dehydroquinate <=> 3-Dehydroshikimate + H2O (R03084, EC 4.2.1.10). Catalysed by 3-dehydroquinate dehydratase II: LFML04_1520.
Step 4: 3-Dehydroshikimate <=> Shikimate. Reaction R02413. No gene is listed for this step.
Step 5: Shikimate => Shikimate 3-phosphate. ATP + Shikimate <=> ADP + Shikimate 3-phosphate (R02412, EC 2.7.1.71). Catalysed by shikimate kinase: LFML04_1143.
Step 6: Shikimate 3-phosphate <=> 5-O-(1-Carboxyvinyl)-3-phosphoshikimate. Phosphoenolpyruvate + Shikimate 3-phosphate <=> Orthophosphate + 5-O-(1-Carboxyvinyl)-3-phosphoshikimate (R03460, EC 2.5.1.19). Catalysed by 3-phosphoshikimate 1-carboxyvinyltransferase: aroA (LFML04_1463).
Step 7: 5-O-(1-Carboxyvinyl)-3-phosphoshikimate => Chorismate. 5-O-(1-Carboxyvinyl)-3-phosphoshikimate <=> Chorismate + Orthophosphate (R01714, EC 4.2.3.5). Catalysed by chorismate synthase: LFML04_1142.

## Tyrosine biosynthesis, chorismate => HPP => tyrosine (module M00025, partly present)
Step 1: Chorismate <=> Prephenate (R01715, EC 5.4.99.5). Catalysed by chorismate mutase / prephenate dehydratase: pheA (LFML04_1460).
Step 2: Prephenate <=> 3-(4-Hydroxyphenyl)pyruvate. Prephenate + NAD+ <=> 3-(4-Hydroxyphenyl)pyruvate + CO2 + NADH + H+ (R01728, EC 1.3.1.12). Catalysed by prephenate dehydrogenase: LFML04_1462.
Step 3: 3-(4-Hydroxyphenyl)pyruvate <=> L-Tyrosine. L-Tyrosine + 2-Oxoglutarate <=> 3-(4-Hydroxyphenyl)pyruvate + L-Glutamate (R00734, EC 2.6.1.1, 2.6.1.9). Catalysed by aspartate aminotransferase: LFML04_1268; histidinol-phosphate aminotransferase: LFML04_2231.

## Further reactions
Prephenate => Phenylpyruvate. Prephenate <=> Phenylpyruvate + H2O + CO2 (R01373, EC 4.2.1.51). Catalysed by chorismate mutase / prephenate dehydratase: pheA.
Phenylpyruvate <=> L-Phenylalanine. L-Phenylalanine + 2-Oxoglutarate <=> Phenylpyruvate + L-Glutamate (R00694, EC 2.6.1.1, 2.6.1.9). Catalysed by aspartate aminotransferase: LFML04_1268; histidinol-phosphate aminotransferase: LFML04_2231.
L-Arogenate => L-Phenylalanine. L-Arogenate <=> L-Phenylalanine + H2O + CO2 (R00691, EC 4.2.1.51). Catalysed by chorismate mutase / prephenate dehydratase: pheA.
Indoleglycerol phosphate <=> Indole. Indoleglycerol phosphate <=> Indole + D-Glyceraldehyde 3-phosphate (R02340, EC 4.2.1.20). Catalysed by tryptophan synthase alpha chain: LFML04_1941; tryptophan synthase beta chain: trpB.
Indole => L-Tryptophan. L-Serine + Indole <=> L-Tryptophan + H2O (R00674, EC 4.2.1.20). Catalysed by tryptophan synthase alpha chain: LFML04_1941; tryptophan synthase beta chain: trpB.
D-Fructose 1,6-bisphosphate => 6-Deoxy-5-ketofructose 1-phosphate. Methylglyoxal + D-Fructose 1,6-bisphosphate <=> D-Glyceraldehyde 3-phosphate + 6-Deoxy-5-ketofructose 1-phosphate (R10049, EC 2.2.1.11). Catalysed by fructose-bisphosphate aldolase / 6-deoxy-5-ketofructose 1-phosphate synthase: LFML04_1323.
D-Fructose 1-phosphate => 6-Deoxy-5-ketofructose 1-phosphate. Methylglyoxal + D-Fructose 1-phosphate <=> D-Glyceraldehyde + 6-Deoxy-5-ketofructose 1-phosphate (R10050, EC 2.2.1.11). Catalysed by fructose-bisphosphate aldolase / 6-deoxy-5-ketofructose 1-phosphate synthase: LFML04_1323.

## Modules complete in this genome
Tryptophan biosynthesis, chorismate => tryptophan (M00023)
